A KEGG organism pathway
Organism: Arachidicoccus soli (Prokaryotes > Bacteria > Bacteroidota > Arachidicoccus)
Genes are placed on KEGG's reference pathway by orthology. The organism may not use every step.

Reactions:
- trans-Hexadec-2-enoyl-CoA <=> (S)-3-Hydroxyhexadecanoyl-CoA. (S)-3-Hydroxyhexadecanoyl-CoA <=> trans-Hexadec-2-enoyl-CoA + H2O (R04738, EC 4.2.1.17). Catalysed by 3-hydroxyacyl-CoA dehydrogenase / enoyl-CoA hydratase / 3-hydroxybutyryl-CoA epimerase: D6B99_01730.
- (S)-3-Hydroxyhexadecanoyl-CoA <=> 3-Oxopalmitoyl-CoA. (S)-3-Hydroxyhexadecanoyl-CoA + NAD+ <=> 3-Oxopalmitoyl-CoA + NADH + H+ (R04737, EC 1.1.1.35). Catalysed by 3-hydroxyacyl-CoA dehydrogenase / enoyl-CoA hydratase / 3-hydroxybutyryl-CoA epimerase: D6B99_01730.
- trans-Tetradec-2-enoyl-CoA <=> (S)-3-Hydroxytetradecanoyl-CoA. (S)-3-Hydroxytetradecanoyl-CoA <=> trans-Tetradec-2-enoyl-CoA + H2O (R04740, EC 4.2.1.17). Catalysed by 3-hydroxyacyl-CoA dehydrogenase / enoyl-CoA hydratase / 3-hydroxybutyryl-CoA epimerase: D6B99_01730.
- (S)-3-Hydroxytetradecanoyl-CoA <=> 3-Oxotetradecanoyl-CoA. (S)-3-Hydroxytetradecanoyl-CoA + NAD+ <=> 3-Oxotetradecanoyl-CoA + NADH (R04739, EC 1.1.1.35). Catalysed by 3-hydroxyacyl-CoA dehydrogenase / enoyl-CoA hydratase / 3-hydroxybutyryl-CoA epimerase: D6B99_01730.
- 2-trans-Dodecenoyl-CoA <=> (S)-3-Hydroxydodecanoyl-CoA. (S)-3-Hydroxydodecanoyl-CoA <=> 2-trans-Dodecenoyl-CoA + H2O (R04170, EC 4.2.1.17). Catalysed by 3-hydroxyacyl-CoA dehydrogenase / enoyl-CoA hydratase / 3-hydroxybutyryl-CoA epimerase: D6B99_01730.
- (S)-3-Hydroxydodecanoyl-CoA <=> 3-Oxododecanoyl-CoA. (S)-3-Hydroxydodecanoyl-CoA + NAD+ <=> 3-Oxododecanoyl-CoA + NADH + H+ (R04741, EC 1.1.1.35). Catalysed by 3-hydroxyacyl-CoA dehydrogenase / enoyl-CoA hydratase / 3-hydroxybutyryl-CoA epimerase: D6B99_01730.
- trans-Dec-2-enoyl-CoA <=> (S)-Hydroxydecanoyl-CoA. (S)-Hydroxydecanoyl-CoA <=> trans-Dec-2-enoyl-CoA + H2O (R04744, EC 4.2.1.17). Catalysed by 3-hydroxyacyl-CoA dehydrogenase / enoyl-CoA hydratase / 3-hydroxybutyryl-CoA epimerase: D6B99_01730.
- trans-Oct-2-enoyl-CoA <=> (S)-3-Hydroxyoctanoyl-CoA. (S)-3-Hydroxyoctanoyl-CoA <=> trans-Oct-2-enoyl-CoA + H2O (R04746, EC 4.2.1.17). Catalysed by 3-hydroxyacyl-CoA dehydrogenase / enoyl-CoA hydratase / 3-hydroxybutyryl-CoA epimerase: D6B99_01730.
- (S)-3-Hydroxyoctanoyl-CoA <=> 3-Oxooctanoyl-CoA. (S)-3-Hydroxyoctanoyl-CoA + NAD+ <=> 3-Oxooctanoyl-CoA + NADH + H+ (R04745, EC 1.1.1.35). Catalysed by 3-hydroxyacyl-CoA dehydrogenase / enoyl-CoA hydratase / 3-hydroxybutyryl-CoA epimerase: D6B99_01730.
- trans-Hex-2-enoyl-CoA <=> (S)-Hydroxyhexanoyl-CoA. (S)-Hydroxyhexanoyl-CoA <=> trans-Hex-2-enoyl-CoA + H2O (R04749, EC 4.2.1.17). Catalysed by 3-hydroxyacyl-CoA dehydrogenase / enoyl-CoA hydratase / 3-hydroxybutyryl-CoA epimerase: D6B99_01730.
- (S)-Hydroxyhexanoyl-CoA <=> 3-Oxohexanoyl-CoA. (S)-Hydroxyhexanoyl-CoA + NAD+ <=> 3-Oxohexanoyl-CoA + NADH + H+ (R04748, EC 1.1.1.35). Catalysed by 3-hydroxyacyl-CoA dehydrogenase / enoyl-CoA hydratase / 3-hydroxybutyryl-CoA epimerase: D6B99_01730.
- 3-Oxohexanoyl-CoA <=> Butanoyl-CoA + Acetyl-CoA. Acetyl-CoA + Butanoyl-CoA <=> CoA + 3-Oxohexanoyl-CoA (R01177, EC 2.3.1.9). Catalysed by acetyl-CoA C-acetyltransferase: D6B99_02965.
- Crotonoyl-CoA <=> (S)-3-Hydroxybutanoyl-CoA. (S)-3-Hydroxybutanoyl-CoA <=> Crotonoyl-CoA + H2O (R03026, EC 4.2.1.17). Catalysed by 3-hydroxyacyl-CoA dehydrogenase / enoyl-CoA hydratase / 3-hydroxybutyryl-CoA epimerase: D6B99_01730.
- (S)-3-Hydroxybutanoyl-CoA <=> Acetoacetyl-CoA. (S)-3-Hydroxybutanoyl-CoA + NAD+ <=> Acetoacetyl-CoA + NADH + H+ (R01975, EC 1.1.1.35). Catalysed by 3-hydroxyacyl-CoA dehydrogenase / enoyl-CoA hydratase / 3-hydroxybutyryl-CoA epimerase: D6B99_01730.
- Acetoacetyl-CoA <=> Acetyl-CoA. 2 Acetyl-CoA <=> CoA + Acetoacetyl-CoA (R00238, EC 2.3.1.9). Catalysed by acetyl-CoA C-acetyltransferase: D6B99_02965.
- Hexadecanoic acid <=> Palmitoyl-CoA. ATP + Hexadecanoic acid + CoA <=> AMP + Palmitoyl-CoA + Diphosphate (R01280, EC 6.2.1.3). Catalysed by long-chain-fatty-acid---CoA ligase: D6B99_16935.
- (S)-3-Hydroxybutanoyl-CoA <=> (R)-3-Hydroxybutanoyl-CoA (R03276, EC 5.1.2.3). Catalysed by 3-hydroxyacyl-CoA dehydrogenase / enoyl-CoA hydratase / 3-hydroxybutyryl-CoA epimerase: D6B99_01730.

This pathway is Fatty acid degradation - Arachidicoccus soli.
KEGG pathway ark00071
Class: Metabolism > Lipid metabolism

Modules complete in this genome:
- beta-Oxidation, acyl-CoA synthesis (M00086)
